Isoleucine, leucine, valine biosynthesis in Acidisoma PAMC 29798

Genome GCF_030252425.1 (Alphaproteobacteria); 10 of 11 orthologous groups present.

- IlvA, Threonine deaminase (COG1171; EC 4.3.1.19): QP803_RS10165 (WP_284947643.1, 327 aa), QP803_RS12655 (WP_284943835.1, 399 aa)
  L-threonine = 2-oxobutanoate + NH4(+)
- IlvB, Acetolactate synthase large subunit (COG0028; EC 2.2.1.6): QP803_RS02505 (WP_284946102.1, 567 aa), QP803_RS06730 (WP_284947017.1, 598 aa), QP803_RS12120 (WP_284943732.1, 578 aa), QP803_RS20840 (WP_284945381.1, 569 aa)
  2 pyruvate + H(+) = (2S)-2-acetolactate + CO2
- IlvH, Acetolactate synthase small subunit (COG0440; EC 2.2.1.6): QP803_RS06725 (WP_284947016.1, 171 aa)
  2 pyruvate + H(+) = (2S)-2-acetolactate + CO2
- IlvC, Ketol-acid reductoisomerase (COG0059; EC 1.1.1.86): QP803_RS06720 (WP_284947015.1, 339 aa)
  (1) (2R)-2,3-dihydroxy-3-methylbutanoate + NADP(+) = (2S)-2-acetolactate + NADPH + H(+). (2) (2R,3R)-2,3-dihydroxy-3-methylpentanoate + NADP(+) = (S)-2-ethyl-2-hydroxy-3-oxobutanoate + NADPH + H(+)
- IlvD, Dihydroxyacid dehydratase (COG0129; EC 4.2.1.9): QP803_RS18410 (WP_284944939.1, 598 aa), QP803_RS18560 (WP_284944965.1, 623 aa), QP803_RS21440 (WP_284945520.1, 601 aa), QP803_RS21640 (WP_284945592.1, 573 aa)
  (2R)-2,3-dihydroxy-3-methylbutanoate = 3-methyl-2-oxobutanoate + H2O
- LeuA, Isopropylmalate synthase (COG0119; EC 2.3.3.13): QP803_RS07680 (WP_284947850.1, 559 aa)
  3-methyl-2-oxobutanoate + acetyl-CoA + H2O = (2S)-2-isopropylmalate + CoA + H(+)
- LeuC, 3-isopropylmalate dehydratase large subunit (COG0065; EC 4.2.1.33): QP803_RS00580 (WP_284945746.1, 470 aa)
  (2R,3S)-3-isopropylmalate = (2S)-2-isopropylmalate
- LeuD, 3-isopropylmalate dehydratase small subunit (COG0066; EC 4.2.1.33): QP803_RS00575 (WP_284945745.1, 206 aa)
  (2R,3S)-3-isopropylmalate = (2S)-2-isopropylmalate
- IlvE, Branched-chain amino acid aminotransferase (COG0115; EC 2.6.1.42): QP803_RS04015 (WP_284946402.1, 301 aa), QP803_RS06810 (WP_284947032.1, 289 aa), QP803_RS06990 (WP_284947063.1, 299 aa)
  L-leucine + 2-oxoglutarate = 4-methyl-2-oxopentanoate + L-glutamate
- AspB, Alanine aminotransferase (COG0436; EC 2.6.1.2): QP803_RS10675 (WP_284947737.1, 407 aa), QP803_RS12425 (WP_284943792.1, 400 aa), QP803_RS12430 (WP_284943793.1, 400 aa), QP803_RS13915 (WP_284944066.1, 399 aa), QP803_RS15880 (WP_284944442.1, 393 aa), QP803_RS16395 (WP_284944544.1, 391 aa), QP803_RS19010 (WP_284945045.1, 539 aa)
  L-alanine + 2-oxoglutarate = pyruvate + L-glutamate
Not found in this genome: TyrB (COG1448)
